EMBL GEMs Maribacter forsetii DSM 18668: Threonine and Lysine Metabolism
Organism: Maribacter forsetii DSM 18668
11 reactions and 17 genes.
The model file names no subsystems; reactions are grouped by the subsystem or pathway that their identifiers have in BiGG, VMH, KEGG or MetaCyc, so a group may be only a fragment of its pathway.

1. Aspartate kinase (ASPK), EC 2.7.2.4
   L-Aspartate + ATP ⇌ 4-Phospho-L-aspartate + ADP  (cytosol)
   Genes: WP_036151522.1 or WP_036155668.1

2. Aspartate-semialdehyde dehydrogenase (ASAD), EC 1.2.1.11
   L-Aspartate 4-semialdehyde + NADP+ + Phosphate ⇌ 4-Phospho-L-aspartate + H+ + NADPH  (cytosol)
   Genes: WP_036150584.1

3. L-allo-threonine dehydrogenase (ATHRDHr), EC 1.1.1.381
   L-Allo-threonine + NADP+ ⇌ L-2-Amino-3-oxobutanoate + H+ + NADPH  (cytosol)
   Genes: WP_036157384.1

4. Homoserine dehydrogenase (NADPH) (HSDy), EC 1.1.1.3
   L-Homoserine + NADP+ ⇌ L-Aspartate 4-semialdehyde + H+ + NADPH  (cytosol)
   Genes: WP_036155668.1

5. Dihydrodipicolinate synthase (DHDPS)
   L-Aspartate 4-semialdehyde + Pyruvate → 2,3-Dihydrodipicolinate + H+ + 2 H2O  (cytosol)
   Genes: WP_036153106.1 or WP_036154893.1

6. Succinyl-diaminopimelate desuccinylase (SDPDS), EC 3.5.1.18
   H2O + N-Succinyl-LL-2,6-diaminoheptanedioate → LL-2,6-Diaminoheptanedioate + Succinate  (cytosol)
   Genes: WP_036152248.1 or WP_036156902.1 or WP_051941889.1

7. Diaminopimelate epimerase (DAPE), EC 5.1.1.7
   LL-2,6-Diaminoheptanedioate ⇌ Meso-2,6-Diaminoheptanedioate  (cytosol)
   Genes: WP_036154951.1

8. Diaminopimelate decarboxylase (DAPDC), EC 4.1.1.20
   Meso-2,6-Diaminoheptanedioate + H+ → CO2 + L-Lysine  (cytosol)
   Genes: WP_036152879.1 or WP_036158418.1

9. Succinyldiaminopimelate transaminase (SDPTA), EC 2.6.1.17
   2-Oxoglutarate + N-Succinyl-LL-2,6-diaminoheptanedioate ⇌ L-Glutamate + N-Succinyl-2-L-amino-6-oxoheptanedioate  (cytosol)
   Genes: WP_036156266.1 or WP_036156890.1

10. Tetrahydrodipicolinate succinylase (THDPS), EC 2.3.1.117
   H2O + Succinyl-CoA + 2,3,4,5-Tetrahydrodipicolinate → CoA + N-Succinyl-2-L-amino-6-oxoheptanedioate  (cytosol)
   Genes: WP_036152943.1

11. Threonine synthase (THRS), EC 4.2.3.1
   H2O + O-Phospho-L-homoserine → Phosphate + L-Threonine  (cytosol)
   Genes: WP_036152465.1 or WP_036155672.1